Lipopolysaccharide biosynthesis in Chryseobacterium elymi

Class: Bacterial outer membrane biogenesis. Proteins placed by automatic annotation (unreviewed entries).

Member: 3-deoxy-8-phosphooctulonate synthase (EC 2.5.1.55). Genes: DRF60_13875 (A0A3D9DEN4)
  D-arabinose 5-phosphate + phosphoenolpyruvate + H2O = 3-deoxy-alpha-D-manno-2-octulosonate-8-phosphate + phosphate [RHEA:14053]
